Organism: Stakelama tenebrarum. Proteins placed by automatic annotation (unreviewed entries).

Member: cytochrome-c oxidase (EC 7.1.1.9). Genes: ctaD (G5C33_00085, A0A6G6Y0B6), ccoN (G5C33_18225, A0A6G6Y9L0)
  4 Fe(II)-[cytochrome c] + O2 + 8 H(+)(in) = 4 Fe(III)-[cytochrome c] + 2 H2O + 4 H(+)(out) [RHEA:11436]
Other members. Genes: ccoP (G5C33_18240, A0A6G6Y9C0)

Pathway: oxidative phosphorylation (energy metabolism) in Stakelama tenebrarum.
